Lysine metabolism in Prevotella bryantii B14
Subsystem of AGORA2 Prevotella bryantii B14, a genome-scale metabolic model of Prevotella bryantii B14, version 2.01. It holds 7 reactions and 6 genes.
Reactions are grouped by the subsystem they have in other AGORA2 strains.

1. 4-hydroxy-tetrahydrodipicolinate synthase (4HTHDS)
   L-Aspartate 4-semialdehyde + Pyruvate <=> 4-hydroxy-tetrahydrodipicolinate + H2O + H+  (cytoplasm)
   Genes: 752555.5.1363.peg

2. 4-hydroxy-tetrahydrodipicolinate reductase (4HTHDR)
   4-hydroxy-tetrahydrodipicolinate + H+ + NADH <=> H2O + NAD+ + 2,3,4,5-Tetrahydrodipicolinate  (cytoplasm)
   Genes: 752555.5.1768.peg

3. Dihydrodipicolinate reductase (NADPH), reversible (DHDPRyr), EC 1.3.1.26
   2,3-Dihydrodipicolinate + H+ + NADPH <=> NADP+ + 2,3,4,5-Tetrahydrodipicolinate  (cytoplasm)

4. Lysine biosynthesis AAA pathway 2/AcetylCoA to Lysine (ACCOALYS2)
   N2-Acetyl-L-aminoadipyl-delta-phosphate + NADPH => N2-Acetyl-L-aminoadipate semialdehyde + NADP+ + phosphate  (cytoplasm)
   Genes: g.3220.peg.1880

5. N-acetyl-L,L-diaminopimelate deacetylase (DAPDA), EC 3.5.1.47
   H2O + N6-Acetyl-LL-2,6-diaminoheptanedioate <=> LL-2,6-Diaminoheptanedioate + Acetate  (cytoplasm)
   Genes: 752555.5.260_17.peg

6. diaminopimelate epimerase (DAPE), EC 5.1.1.7
   LL-2,6-Diaminoheptanedioate <=> meso-2,6-Diaminoheptanedioate  (cytoplasm)
   Genes: 752555.5.2050.peg

7. L-2-Amino-6-oxopimelate conversion to 2,3,4,5-Tetrahydrodipicolinate (spontaneous) (L2A6ODs)
   L-2-Amino-6-oxopimelate => H2O + H+ + 2,3,4,5-Tetrahydrodipicolinate  (cytoplasm)
   Genes: 752555.5.261_12.peg

Genes: 752555.5.1768.peg, 752555.5.1363.peg, g.3220.peg.1880, 752555.5.260_17.peg, 752555.5.2050.peg, 752555.5.261_12.peg